Organism: Scopus umbretta. Proteins placed by automatic annotation (unreviewed entries).

Member: [acyl-carrier-protein] S-malonyltransferase (EC 2.3.1.39). Genes: Rads1 (SCOUMB_R03018, A0A7L4HXT8), Mcat (SCOUMB_R05663, A0A7L4IAB1)
  holo-[ACP] + malonyl-CoA = malonyl-[ACP] + CoA [RHEA:41792]
Member: very-long-chain (3R)-3-hydroxyacyl-CoA dehydratase (EC 4.2.1.134). Genes: Hacd1 (SCOUMB_R09272, A0A7L4HJR7), Hacd3 (SCOUMB_R03181, A0A7L4HL89), Hacd4 (SCOUMB_R03306, A0A7L4HND0)
  a very-long-chain (3R)-3-hydroxyacyl-CoA = a very-long-chain (2E)-enoyl-CoA + H2O [RHEA:45812]
  (3R)-hydroxyhexadecanoyl-CoA = (2E)-hexadecenoyl-CoA + H2O [RHEA:39159]

Pathway: fatty acid biosynthesis (lipid metabolism) in Scopus umbretta.
